Organism: Avicennia marina
Source: MapMan bin assignment (PLAZA 5.0)

Genes assigned to this bin (2):
- MSTRG.18113
- MSTRG.21672

MapMan bin: Protein homeostasis > protein quality control > ER Quality Control (ERQC) machinery > BiP chaperone system > ERdj3B-BiP-SDF2 chaperone complex > co-chaperone component ERdj3a
Identifier: 19.1.1.2.1.2
Parent bin: Protein homeostasis > protein quality control > ER Quality Control (ERQC) machinery > BiP chaperone system > ERdj3B-BiP-SDF2 chaperone complex
